UDP-alpha-D-glucuronate biosynthesis in Lipotes vexillifer

Class: Nucleotide-sugar biosynthesis. Proteins placed by automatic annotation (unreviewed entries).

Sub-pathway: UDP-alpha-D-glucuronate from UDP-alpha-D-glucose
Step 1 of 1: UDP-glucose 6-dehydrogenase (EC 1.1.1.22). Genes: UGDH (A0A340WIN8)
  UDP-alpha-D-glucose + 2 NAD(+) + H2O = UDP-alpha-D-glucuronate + 2 NADH + 3 H(+) [RHEA:23596]
